Organism: Solanum lycopersicum
Source: MapMan bin assignment (PLAZA 5.0)

Oxidoreductase (1):
VKOR

Isomerase (1):
SPA

Isomerase (1):
- LOC101260586 (protein disulfide-isomerase SCO2)

MapMan bin: Protein modification > cysteine disulfide formation > chloroplast
Identifier: 18.12.2
Parent bin: Protein modification > cysteine disulfide formation
Child terms with annotated genes: Protein modification > cysteine disulfide formation > chloroplast > thiol-disulfide oxidoreductase (LTO1) (1); Protein modification > cysteine disulfide formation > chloroplast > protein disulfide isomerase (LQY1) (1); Protein modification > cysteine disulfide formation > chloroplast > protein disulfide isomerase (SCO2/CYO1) (1)
